# Fatty acid biosynthesis - Athalia rosae (coleseed sawfly)
KEGG pathway aroa00061
Organism: Athalia rosae (coleseed sawfly) (Eukaryotes > Animals > Insects > Hymenoptera)
The steps and any description are KEGG's general ones. This genome's genes are matched to them by orthology.
Class: Metabolism > Lipid metabolism

## Fatty acid biosynthesis, elongation (module M00083, complete in this genome)
1. Acetyl-[acyl-carrier protein] + Malonyl-[acyl-carrier protein] => Acetoacetyl-[acp]. Acetyl-[acyl-carrier protein] + Malonyl-[acyl-carrier protein] <=> Acetoacetyl-[acp] + CO2 + Acyl-carrier protein (R04355, EC 2.3.1.179, 2.3.1.85). Catalysed by fatty acid synthase, animal type: 105685066, 105683475, 105682913, 105683507, FASN1 (105689365); 3-oxoacyl-[acyl-carrier-protein] synthase II: 105691707.
2. Acetoacetyl-[acp] <=> (3R)-3-Hydroxybutanoyl-[acyl-carrier protein]. (3R)-3-Hydroxybutanoyl-[acyl-carrier protein] + NADP+ <=> Acetoacetyl-[acp] + NADPH + H+ (R04533, EC 2.3.1.85). Catalysed by fatty acid synthase, animal type: 105685066, 105683475, 105682913, 105683507, FASN1.
3. (3R)-3-Hydroxybutanoyl-[acyl-carrier protein] <=> But-2-enoyl-[acyl-carrier protein]. (3R)-3-Hydroxybutanoyl-[acyl-carrier protein] <=> But-2-enoyl-[acyl-carrier protein] + H2O (R04428, EC 2.3.1.85, 4.2.1.-). Catalysed by fatty acid synthase, animal type: 105685066, 105683475, 105682913, 105683507, FASN1; 3-hydroxyacyl-thioester dehydratase, animal type: 105689652.
4. But-2-enoyl-[acyl-carrier protein] <=> Butyryl-[acp]. Butyryl-[acp] + NADP+ <=> But-2-enoyl-[acyl-carrier protein] + NADPH + H+ (R04430, EC 2.3.1.85, 1.3.1.-). Catalysed by fatty acid synthase, animal type: 105685066, 105683475, 105682913, 105683507, FASN1; mitochondrial enoyl-[acyl-carrier protein] reductase / trans-2-enoyl-CoA reductase: 105692755.
5. Butyryl-[acp] + Malonyl-[acyl-carrier protein] => 3-Oxohexanoyl-[acp]. Butyryl-[acp] + Malonyl-[acyl-carrier protein] <=> 3-Oxohexanoyl-[acp] + CO2 + Acyl-carrier protein (R04952, EC 2.3.1.179, 2.3.1.85). Catalysed by fatty acid synthase, animal type: 105685066, 105683475, 105682913, 105683507, FASN1; 3-oxoacyl-[acyl-carrier-protein] synthase II: 105691707.
6. 3-Oxohexanoyl-[acp] <=> (3R)-3-Hydroxyhexanoyl-[acyl-carrier protein]. (3R)-3-Hydroxyhexanoyl-[acyl-carrier protein] + NADP+ <=> 3-Oxohexanoyl-[acp] + NADPH + H+ (R04953, EC 2.3.1.85). Catalysed by fatty acid synthase, animal type: 105685066, 105683475, 105682913, 105683507, FASN1.
7. (3R)-3-Hydroxyhexanoyl-[acyl-carrier protein] <=> trans-Hex-2-enoyl-[acp]. (3R)-3-Hydroxyhexanoyl-[acyl-carrier protein] <=> trans-Hex-2-enoyl-[acp] + H2O (R04954, EC 2.3.1.85, 4.2.1.-). Catalysed by fatty acid synthase, animal type: 105685066, 105683475, 105682913, 105683507, FASN1; 3-hydroxyacyl-thioester dehydratase, animal type: 105689652.
8. trans-Hex-2-enoyl-[acp] <=> Hexanoyl-[acp]. Hexanoyl-[acp] + NADP+ <=> trans-Hex-2-enoyl-[acp] + NADPH + H+ (R04956, EC 2.3.1.85, 1.3.1.-). Catalysed by fatty acid synthase, animal type: 105685066, 105683475, 105682913, 105683507, FASN1; mitochondrial enoyl-[acyl-carrier protein] reductase / trans-2-enoyl-CoA reductase: 105692755.
9. Hexanoyl-[acp] + Malonyl-[acyl-carrier protein] => 3-Oxooctanoyl-[acp]. Hexanoyl-[acp] + Malonyl-[acyl-carrier protein] <=> 3-Oxooctanoyl-[acp] + CO2 + Acyl-carrier protein (R04957, EC 2.3.1.179, 2.3.1.85). Catalysed by fatty acid synthase, animal type: 105685066, 105683475, 105682913, 105683507, FASN1; 3-oxoacyl-[acyl-carrier-protein] synthase II: 105691707.
10. 3-Oxooctanoyl-[acp] <=> (3R)-3-Hydroxyoctanoyl-[acyl-carrier protein]. (3R)-3-Hydroxyoctanoyl-[acyl-carrier protein] + NADP+ <=> 3-Oxooctanoyl-[acp] + NADPH + H+ (R04536, EC 2.3.1.85). Catalysed by fatty acid synthase, animal type: 105685066, 105683475, 105682913, 105683507, FASN1.
11. (3R)-3-Hydroxyoctanoyl-[acyl-carrier protein] <=> trans-Oct-2-enoyl-[acp]. (3R)-3-Hydroxyoctanoyl-[acyl-carrier protein] <=> trans-Oct-2-enoyl-[acp] + H2O (R04537, EC 2.3.1.85, 4.2.1.-). Catalysed by fatty acid synthase, animal type: 105685066, 105683475, 105682913, 105683507, FASN1; 3-hydroxyacyl-thioester dehydratase, animal type: 105689652.
12. trans-Oct-2-enoyl-[acp] <=> Octanoyl-[acp]. Octanoyl-[acp] + NADP+ <=> trans-Oct-2-enoyl-[acp] + NADPH + H+ (R04959, EC 2.3.1.85, 1.3.1.-). Catalysed by fatty acid synthase, animal type: 105685066, 105683475, 105682913, 105683507, FASN1; mitochondrial enoyl-[acyl-carrier protein] reductase / trans-2-enoyl-CoA reductase: 105692755.
13. Octanoyl-[acp] + Malonyl-[acyl-carrier protein] => 3-Oxodecanoyl-[acp]. Octanoyl-[acp] + Malonyl-[acyl-carrier protein] <=> 3-Oxodecanoyl-[acp] + CO2 + Acyl-carrier protein (R04960, EC 2.3.1.179, 2.3.1.85). Catalysed by fatty acid synthase, animal type: 105685066, 105683475, 105682913, 105683507, FASN1; 3-oxoacyl-[acyl-carrier-protein] synthase II: 105691707.
14. 3-Oxodecanoyl-[acp] <=> (3R)-3-Hydroxydecanoyl-[acyl-carrier protein]. (3R)-3-Hydroxydecanoyl-[acyl-carrier protein] + NADP+ <=> 3-Oxodecanoyl-[acp] + NADPH (R04534, EC 2.3.1.85). Catalysed by fatty acid synthase, animal type: 105685066, 105683475, 105682913, 105683507, FASN1.
15. (3R)-3-Hydroxydecanoyl-[acyl-carrier protein] <=> trans-Dec-2-enoyl-[acp]. (3R)-3-Hydroxydecanoyl-[acyl-carrier protein] <=> trans-Dec-2-enoyl-[acp] + H2O (R04535, EC 2.3.1.85, 4.2.1.-). Catalysed by fatty acid synthase, animal type: 105685066, 105683475, 105682913, 105683507, FASN1; 3-hydroxyacyl-thioester dehydratase, animal type: 105689652.
16. trans-Dec-2-enoyl-[acp] <=> Decanoyl-[acp]. Decanoyl-[acp] + NADP+ <=> trans-Dec-2-enoyl-[acp] + NADPH + H+ (R04962, EC 2.3.1.85, 1.3.1.-). Catalysed by fatty acid synthase, animal type: 105685066, 105683475, 105682913, 105683507, FASN1; mitochondrial enoyl-[acyl-carrier protein] reductase / trans-2-enoyl-CoA reductase: 105692755.
17. Decanoyl-[acp] + Malonyl-[acyl-carrier protein] => 3-Oxododecanoyl-[acp]. Decanoyl-[acp] + Malonyl-[acyl-carrier protein] <=> 3-Oxododecanoyl-[acp] + CO2 + Acyl-carrier protein (R04963, EC 2.3.1.179, 2.3.1.85). Catalysed by fatty acid synthase, animal type: 105685066, 105683475, 105682913, 105683507, FASN1; 3-oxoacyl-[acyl-carrier-protein] synthase II: 105691707.
18. 3-Oxododecanoyl-[acp] <=> (3R)-3-Hydroxydodecanoyl-[acyl-carrier protein]. (3R)-3-Hydroxydodecanoyl-[acyl-carrier protein] + NADP+ <=> 3-Oxododecanoyl-[acp] + NADPH + H+ (R04964, EC 2.3.1.85). Catalysed by fatty acid synthase, animal type: 105685066, 105683475, 105682913, 105683507, FASN1.
19. (3R)-3-Hydroxydodecanoyl-[acyl-carrier protein] <=> trans-Dodec-2-enoyl-[acp]. (3R)-3-Hydroxydodecanoyl-[acyl-carrier protein] <=> trans-Dodec-2-enoyl-[acp] + H2O (R04965, EC 2.3.1.85, 4.2.1.-). Catalysed by fatty acid synthase, animal type: 105685066, 105683475, 105682913, 105683507, FASN1; 3-hydroxyacyl-thioester dehydratase, animal type: 105689652.
20. trans-Dodec-2-enoyl-[acp] <=> Dodecanoyl-[acyl-carrier protein]. Dodecanoyl-[acyl-carrier protein] + NADP+ <=> trans-Dodec-2-enoyl-[acp] + NADPH + H+ (R04725, EC 2.3.1.85, 1.3.1.-). Catalysed by fatty acid synthase, animal type: 105685066, 105683475, 105682913, 105683507, FASN1; mitochondrial enoyl-[acyl-carrier protein] reductase / trans-2-enoyl-CoA reductase: 105692755.
21. Dodecanoyl-[acyl-carrier protein] + Malonyl-[acyl-carrier protein] => 3-Oxotetradecanoyl-[acp]. Dodecanoyl-[acyl-carrier protein] + Malonyl-[acyl-carrier protein] <=> 3-Oxotetradecanoyl-[acp] + CO2 + Acyl-carrier protein (R04726, EC 2.3.1.179, 2.3.1.85). Catalysed by fatty acid synthase, animal type: 105685066, 105683475, 105682913, 105683507, FASN1; 3-oxoacyl-[acyl-carrier-protein] synthase II: 105691707.
22. 3-Oxotetradecanoyl-[acp] <=> (3R)-3-Hydroxytetradecanoyl-[acyl-carrier protein]. (3R)-3-Hydroxytetradecanoyl-[acyl-carrier protein] + NADP+ <=> 3-Oxotetradecanoyl-[acp] + NADPH + H+ (R04566, EC 2.3.1.85). Catalysed by fatty acid synthase, animal type: 105685066, 105683475, 105682913, 105683507, FASN1.
23. (3R)-3-Hydroxytetradecanoyl-[acyl-carrier protein] <=> trans-Tetradec-2-enoyl-[acp]. (3R)-3-Hydroxytetradecanoyl-[acyl-carrier protein] <=> trans-Tetradec-2-enoyl-[acp] + H2O (R04568, EC 2.3.1.85, 4.2.1.-). Catalysed by fatty acid synthase, animal type: 105685066, 105683475, 105682913, 105683507, FASN1; 3-hydroxyacyl-thioester dehydratase, animal type: 105689652.
24. trans-Tetradec-2-enoyl-[acp] <=> Tetradecanoyl-[acp]. Tetradecanoyl-[acp] + NADP+ <=> trans-Tetradec-2-enoyl-[acp] + NADPH + H+ (R04967, EC 2.3.1.85, 1.3.1.-). Catalysed by fatty acid synthase, animal type: 105685066, 105683475, 105682913, 105683507, FASN1; mitochondrial enoyl-[acyl-carrier protein] reductase / trans-2-enoyl-CoA reductase: 105692755.
25. Tetradecanoyl-[acp] + Malonyl-[acyl-carrier protein] => 3-Oxohexadecanoyl-[acp]. Tetradecanoyl-[acp] + Malonyl-[acyl-carrier protein] <=> 3-Oxohexadecanoyl-[acp] + CO2 + Acyl-carrier protein (R04968, EC 2.3.1.179, 2.3.1.85). Catalysed by fatty acid synthase, animal type: 105685066, 105683475, 105682913, 105683507, FASN1; 3-oxoacyl-[acyl-carrier-protein] synthase II: 105691707.
26. 3-Oxohexadecanoyl-[acp] <=> (3R)-3-Hydroxypalmitoyl-[acyl-carrier protein]. (3R)-3-Hydroxypalmitoyl-[acyl-carrier protein] + NADP+ <=> 3-Oxohexadecanoyl-[acp] + NADPH + H+ (R04543, EC 2.3.1.85). Catalysed by fatty acid synthase, animal type: 105685066, 105683475, 105682913, 105683507, FASN1.
27. (3R)-3-Hydroxypalmitoyl-[acyl-carrier protein] <=> trans-Hexadec-2-enoyl-[acp]. (3R)-3-Hydroxypalmitoyl-[acyl-carrier protein] <=> trans-Hexadec-2-enoyl-[acp] + H2O (R04544, EC 2.3.1.85, 4.2.1.-). Catalysed by fatty acid synthase, animal type: 105685066, 105683475, 105682913, 105683507, FASN1; 3-hydroxyacyl-thioester dehydratase, animal type: 105689652.
28. trans-Hexadec-2-enoyl-[acp] <=> Hexadecanoyl-[acp]. Hexadecanoyl-[acp] + NADP+ <=> trans-Hexadec-2-enoyl-[acp] + NADPH + H+ (R04970, EC 2.3.1.85, 1.3.1.-). Catalysed by fatty acid synthase, animal type: 105685066, 105683475, 105682913, 105683507, FASN1; mitochondrial enoyl-[acyl-carrier protein] reductase / trans-2-enoyl-CoA reductase: 105692755.

## Fatty acid biosynthesis, initiation (module M00082, complete in this genome)
1. Acetyl-CoA <=> Malonyl-CoA. ATP + Acetyl-CoA + HCO3- <=> ADP + Orthophosphate + Malonyl-CoA (R00742, EC 6.4.1.2). Catalysed by acetyl-CoA carboxylase / biotin carboxylase 1: ACC (105690471).
2. Malonyl-CoA => Malonyl-[acyl-carrier protein]. Malonyl-CoA + Acyl-carrier protein <=> CoA + Malonyl-[acyl-carrier protein] (R01626, EC 2.3.1.39, 2.3.1.85). Catalysed by [acyl-carrier-protein] S-malonyltransferase: beg (105687756); fatty acid synthase, animal type: 105685066, 105683475, 105682913, 105683507, FASN1.
3. From the substrate of step 1: Acetyl-CoA => Acetyl-[acyl-carrier protein]. Acetyl-CoA + Acyl-carrier protein <=> CoA + Acetyl-[acyl-carrier protein] (R01624, EC 2.3.1.85). Catalysed by fatty acid synthase, animal type: 105685066, 105683475, 105682913, 105683507, FASN1.
4. Acetyl-[acyl-carrier protein] + Malonyl-[acyl-carrier protein] => Acetoacetyl-[acp]. Reaction R04355 (105685066, 105683475, 105682913, 105683507, FASN1, 105691707), as in step 1 of module M00083.

## Further reactions
Hexadecanoic acid => Palmitoyl-CoA. ATP + Hexadecanoic acid + CoA <=> AMP + Palmitoyl-CoA + Diphosphate (R01280, EC 6.2.1.3). Catalysed by long-chain-fatty-acid---CoA ligase: 105684255, Acsl (105689096); long-chain-fatty-acid---CoA ligase: bgm (105690699).
Acyl-[acyl-carrier protein] + Malonyl-[acyl-carrier protein] => 3-Oxoacyl-[acyl-carrier protein]. Acyl-[acyl-carrier protein] + Malonyl-[acyl-carrier protein] <=> 3-Oxoacyl-[acyl-carrier protein] + CO2 + Acyl-carrier protein (R02768, EC 2.3.1.179). Catalysed by 3-oxoacyl-[acyl-carrier-protein] synthase II: 105691707.
(3R)-3-Hydroxyacyl-[acyl-carrier protein] <=> trans-2,3-Dehydroacyl-[acyl-carrier protein]. (3R)-3-Hydroxyacyl-[acyl-carrier protein] <=> trans-2,3-Dehydroacyl-[acyl-carrier protein] + H2O (R10208, EC 4.2.1.-). Catalysed by 3-hydroxyacyl-thioester dehydratase, animal type: 105689652.
trans-2,3-Dehydroacyl-[acyl-carrier protein] <=> Acyl-[acyl-carrier protein]. Acyl-[acyl-carrier protein] + NADP+ <=> trans-2,3-Dehydroacyl-[acyl-carrier protein] + NADPH + H+ (R01404, EC 1.3.1.-). Catalysed by fatty acid synthase, animal type: 105685066, 105683475, 105682913, 105683507, FASN1; mitochondrial enoyl-[acyl-carrier protein] reductase / trans-2-enoyl-CoA reductase: 105692755.
Hexadecanoyl-[acp] + Malonyl-[acyl-carrier protein] => 3-Oxostearoyl-[acp]. Hexadecanoyl-[acp] + Malonyl-[acyl-carrier protein] <=> 3-Oxostearoyl-[acp] + Acyl-carrier protein + CO2 (R07762, EC 2.3.1.179). Catalysed by 3-oxoacyl-[acyl-carrier-protein] synthase II: 105691707.
Tetradecanoyl-[acp] => Tetradecanoic acid. Tetradecanoyl-[acp] + H2O <=> Acyl-carrier protein + Tetradecanoic acid (R08159, EC 3.1.2.14). Catalysed by fatty acid synthase, animal type: 105685066, 105683475, 105682913, 105683507, FASN1.
Hexadecanoyl-[acp] => Hexadecanoic acid. Hexadecanoyl-[acp] + H2O <=> Acyl-carrier protein + Hexadecanoic acid (R01706, EC 2.3.1.85). Catalysed by fatty acid synthase, animal type: 105685066, 105683475, 105682913, 105683507, FASN1.
Malonyl-CoA + Acetyl-CoA => Long-chain fatty acid. Acetyl-CoA + n Malonyl-CoA + 2n NADPH + 2n H+ <=> Long-chain fatty acid + n CO2 + 2n NADP+ + (n+1) CoA + n H2O (R05188, EC 2.3.1.85). Catalysed by fatty acid synthase, animal type: 105685066, 105683475, 105682913, 105683507, FASN1.
Long-chain fatty acid => Long-chain acyl-CoA. ATP + Long-chain fatty acid + CoA <=> AMP + Diphosphate + Long-chain acyl-CoA (R00390, EC 6.2.1.3). Catalysed by long-chain-fatty-acid---CoA ligase: 105684255, Acsl; long-chain-fatty-acid---CoA ligase: bgm.
Malonate => Malonyl-CoA. ATP + Malonate + CoA <=> AMP + Diphosphate + Malonyl-CoA (R12300, EC 6.2.1.76, 6.2.1.-). Catalysed by malonyl-CoA/methylmalonyl-CoA synthetase: Acsf3 (105692053).

## Other genes on the map
ND-ACP (105687693): acyl carrier protein, mitochondrial isoform X1 [K03955]
105684801: estradiol 17-beta-dehydrogenase 8 [K13370; EC 1.1.1.62, 1.1.1.239]

## Modules complete in this genome
beta-Oxidation, acyl-CoA synthesis (M00086)
Fatty acid biosynthesis, initiation (M00082)
Fatty acid biosynthesis, elongation (M00083)
